Nucleotide excision repair - Staphylococcus haemolyticus JCSC1435
KEGG pathway sha03420
Organism: Staphylococcus haemolyticus JCSC1435 (Prokaryotes > Bacteria > Bacilli > Staphylococcus)
Projected from a reference pathway through KEGG orthologs, so not all of it need apply to this organism.
Class: Genetic Information Processing > Replication and repair

Nucleotide excision repair (NER) is a mechanism to recognize and repair bulky DNA damage caused by compounds, environmental carcinogens, and exposure to UV-light. In humans hereditary defects in the NER pathway are linked to at least three diseases: xeroderma pigmentosum (XP), Cockayne syndrome (CS), and trichothiodystrophy (TTD). The repair of damaged DNA involves at least 30 polypeptides within two different sub-pathways of NER known as transcription-coupled repair (TCR-NER) and global genome repair (GGR-NER). TCR refers to the expedited repair of lesions located in the actively transcribed strand of genes by RNA polymerase II (RNAP II). In GGR-NER the first step of damage recognition involves XPC-hHR23B complex together with XPE complex (in prokaryotes, uvrAB complex). The following steps of GGR-NER and TCR-NER are similar.

Genes
* mfd (SH2508): transcription-repair coupling factor [K03723; EC 5.6.2.4]
* uvrA (SH2130): exinuclease ABC subunit A [K03701]
* uvrB (SH2131): exinuclease ABC subunit B [K03702]
* uvrC (SH1815): excinuclease ABC subunit C [K03703]
* pcrA (SH1046): ATP-depentend DNA helicase [K03657; EC 5.6.2.4]
* polA (SH1234): DNA polymerase I [K02335; EC 2.7.7.7]
* lig (SH1047): DNA ligase [K01972; EC 6.5.1.2]

Related pathways
* RNA polymerase
